7,8-dihydroneopterin triphosphate biosynthesis in Curtobacterium flaccumfaciens

Class: Cofactor biosynthesis. Proteins placed by automatic annotation (unreviewed entries).

Sub-pathway: 7,8-dihydroneopterin triphosphate from GTP
Step 1 of 1: GTP cyclohydrolase I (EC 3.5.4.16). Genes: folE (EDF64_103289, A0A4R6DKI6)
  GTP + H2O = 7,8-dihydroneopterin 3'-triphosphate + formate + H(+) [RHEA:17473]
